FMN biosynthesis in Amphritea balenae

Class: Cofactor biosynthesis. Proteins placed by automatic annotation (unreviewed entries).

Sub-pathway: FMN from riboflavin (ATP route)
Step 1 of 1: riboflavin kinase (EC 2.7.1.26); FAD synthase (EC 2.7.7.2). Genes: EHS89_17670 (A0A3P1SJV9)
  riboflavin + ATP = FMN + ADP + H(+) [RHEA:14357]
  FMN + ATP + H(+) = FAD + diphosphate [RHEA:17237]
